# Mismatch repair - Malassezia japonica
KEGG pathway mjp03430
Organism: Malassezia japonica (Eukaryotes > Fungi > Basidiomycetes > Malasseziomycetes)
The steps and any description are KEGG's general ones. This genome's genes are matched to them by orthology.
Only part of this genome's gene assignments is listed here.
Class: Genetic Information Processing > Replication and repair

[Genes]
POL3 (85225568): DNA polymerase delta subunit 1 [K02327; EC 2.7.7.7]
POL30 (85226340): proliferating cell nuclear antigen [K04802]
rfc1 (85225664): replication factor C subunit 1 [K10754]
RFC2 (85224302): replication factor C subunit 2/4 [K10755]
RFC5 (85227203): replication factor C subunit 3/5 [K10756]
RFC3 (85227287): replication factor C subunit 3/5 [K10756]
